miR-653-5p (seed UGAAACA)
Mus musculus, TargetScanHuman 8.0

Members: mmu-miR-653-5p UUGAAACAAUCUCUACUGAACC

Method: default predictions from seed matches in 3' UTRs; a lower score predicts stronger repression; sites lie in this species' sequence aligned to the human 3' UTR, and genes are matched by the human symbol

Cumulative weighted context++ score -0.4 or lower (4):
- Mmgt1 (membrane magnesium transporter 1)
- Mab21l1 (mab-21-like 1)
- Lrrc4c (leucine rich repeat containing 4C)
- Cystm1 (cysteine-rich transmembrane module containing 1)

Score from -0.4 to -0.2 (46):
Agfg1, Ankhd1, Arf6, Basp1, Bmi1, Cdk6, Cks1b, COMMD3-BMI1, Cplx3, Dnaja2, Elf2, Elovl5, Etf1, Fgf7, Fhod3, Gabra5, Hlf, Impact, Insm1, KIAA1598, Krt85, Lmo4, Lrrtm3, Luzp2, Meis2,
Nectin3, Nkx6-1, Nmnat2, Rb1cc1, Rnf152, SCGB1D1, SCGB1D2, Schip1, Senp8, Slc25a30, Slc26a3, Smarca5, Sptssa, Tacc1, Tacc2, Tbc1d8, Tia1, Xkr9, Xrn1, Zbtb10, Zmym3

Score weaker than -0.2, or not scored (306):
Abraxas2, Actr3, Acvr1c, Adipor2, Ago1, Akirin1, Akt3, Alg14, Ampd2, Ankrd50, Ankrd52, Ap5m1, Apex2, Apln, Aptx, Arhgap19, Arhgap5, Asxl2, Atp8a2, Avl9, Azi2, Bach1, Bambi, Bcap29, Bcl2l11,
Bcorl1, Bhlhe40, Bmp2k, Brwd3, Btaf1, Btf3l4, C16orf72, C20orf112, Ca13, Cacna1c, Cadps, Camk1d, Capn13, Cast, Ccbe1, Ccdc74a, Ccnd2, Cdca2, Cdh11, Cdk12, Cecr2, Celf1, Cenpp, Cfap36, Cftr,
Cggbp1, Chd1, Clasp1, Clic4, Clock, Clstn2, Cluh, Cnbp, Cnot6, Cnppd1, Cnr1, Cntn3, Cox7a2l, Cs, Cuedc1, Cul3, Cul4a, Cxcr5, Cycs, Cyfip2, Dag1, Dcaf7, Dcbld2, Dcun1d5, Dennd5b,
Dennd6a, Dhx40, Dpysl2, Dse, Dsg2, Dst, Ebf1, Efnb2, Elavl2, Elp1, Enc1, Enpp1, Enpp5, Epb41l1, Epc2, Erbb4, Eya3, Fam171b, Fam91a1, Farp1, Fbxo33, Fnip1, Foxd3, Fstl4, Fundc2,
Gabra3, Galnt15, Gatad2b, Glis3, Gnb4, Gpr137c, Grhpr, Grin2a, Hgf, Hmgcs1, Hnrnpr, Htr4, Hyou1, Id4, Igf2bp1, Ikzf3, Il6st, Impa1, Inhbb, Iqschfp, Irs1, Irx5, Jade2, Kctd12, KIAA1045,
KIAA1147, KIAA1522, KIAA2022, Kif2a, Klf10, Klf7, Klf9, Kmt2d, Kpna1, Kpna6, Lamc2, Lcor, Ldlrap1, Lgalsl, Lif, Lingo1, Lmcd1, Lox, Lpp, Lzic, Mcf2l, Mcur1, Mdga2, Mdm4, Med14,
Mllt3, Mmp14, Msl2, Myt1l, Naa15, Nadk, Nav1, Nckap1l, Ncoa2, Nedd4l, Negr1, Nfat5, Nfib, Nhlh2, Nkap, Nkrf, Nmnat1, Nova1, Nrip3, Nrp1, Nsd1, Nutf2, Opcml, Otud4, Pank1,
Pax5, Pcif1, Pds5a, Pdx1, Peg10, Pex13, Phf8, Phox2b, Pianp, Pip4k2b, Pknox1, Plxdc2, Poc1b, Ppargc1a, Ppfia3, Ppp1r12a, Prkab1, Prkcd, Pten, Ptprg, Pygo1, Qtman, Rab11a, Rad18, Rad54l2,
Ralgps1, Ranbp10, Rap2b, Rbm12, Rbms1, Rdh10, Rfx7, Rnd1, Robo2, Rock1, Rpl31, Rps6ka3, Rtf1, Rtn4, Scarb2, Scoc, Scyl2, Sel1l, Sema3a, Sfpq, Sgms2, Sh3pxd2b, Shisa6, Sipa1l3, Skida1,
Sla2, Slc17a7, Slc22a17, Slc25a12, Slc25a3, Slc25a40, Slc30a4, Slc35a3, Slc35f5, Slc6a14, Slc72a1, Slc7a14, Smarca1, Smndc1, Smtnl2, Snrnp48, Snx13, Sobp, Socs5, Socs6, Sp1, Spata2, Spats2, Spg11, St18,
Stam, Stim2, Stk35, Stt3b, Stxbp6, Syncrip, Syt3, Sytl4, Tbc1d5, Tbl1x, Tcf4, Tet3, Tex264, Thrap3, Tmem106b, Tmem132b, Tmem215, Tmem248, Tmem255a, Tmem70, Tnfsf15, Tnik, Traf3, Trappc13, Trim44,
Trps1, Tsc22d1, Tsc22d2, Tshz2, Tstd2, Ubap2l, Ubp1, Ubqln2, Ubr2, Ubxn2a, Upf2, Usp48, Vcan, Wbp11, Wdr37, Wnk3, Wnt2b, Xiap, Ybx1, Yy1, Zbtb20, Zc3h6, Zdhhc20, Zfhx3, Zfhx4,
Zfp207, Zfp770, Zfx, ZFY, Zmat2, Zranb3
